AGORA2 Capnocytophaga leadbetteri DSM 22902: Valine, leucine, and isoleucine metabolism
Organism: Capnocytophaga leadbetteri DSM 22902
20 reactions and 9 genes.

1. (S)-2-methylbutanoyl-CoA:enzyme N6-(dihydrolipoyl)lysine S-(2-methylbutanoyl)transferase, EC 2.3.1.168
   2-methylbutanoyl-CoA(4-) + dihydrolipoamide <=> S-(2-Methylbutanoyl)-dihydrolipoamide + CoA  (cytosol)
   Genes: C8P65_RS10745

2. 3-methylbutanoyl-CoA:enzyme N6-(dihydrolipoyl)lysine, EC 2.3.1.168
   dihydrolipoamide + Isovaleryl-CoA <=> S-(2-Methylbutanoyl)-dihydrolipoamide + CoA  (cytosol)
   Genes: C8P65_RS10745

3. LPAMMBT2, EC 1.2.4.4
   2-Methyl-1-hydroxybutyl-TPP + lipoamide <=> S-(2-Methylbutanoyl)-dihydrolipoamide + Thiamine diphosphate  (cytosol)
   Genes: C8P65_RS11265 and C8P65_RS11265

4. Branched-chain alpha-keto acid dehydrogenase, E1 component, beta subunit (EC 1.2.4.4)
   3-methyl-2-oxobutanoate + H+ + Thiamine diphosphate => 2-Methyl-1-hydroxypropyl-TPP + CO2  (cytosol)
   Genes: C8P65_RS11265 and C8P65_RS11265

5. LPAMMPT, EC 1.2.4.4
   2-Methyl-1-hydroxypropyl-TPP + lipoamide <=> S-(2-Methylpropanoyl)-dihydrolipoamide + Thiamine diphosphate  (cytosol)
   Genes: C8P65_RS11265 and C8P65_RS11265

6. 2-methylpropanoyl-coa[c]:enzyme N6-(dihydrolipoyl)lysine, EC 2.3.1.168
   dihydrolipoamide + isobutyryl-CoA(4-) <=> S-(2-Methylpropanoyl)-dihydrolipoamide + CoA  (cytosol)
   Genes: C8P65_RS10745

7. 3 methyl 2 oxopentanoate decarboxylase, EC 1.2.4.4
   3-methyl-2-oxopentanoate + H+ + Thiamine diphosphate => 2-Methyl-1-hydroxybutyl-TPP + CO2  (cytosol)
   Genes: C8P65_RS11265 and C8P65_RS11265

8. 4-methyl-2-oxopentanoate decarboxylase, EC 1.2.4.4
   4-methyl-2-oxopentanoate + H+ + Thiamine diphosphate => 3-Methyl-1-hydroxybutyl-TPP + CO2  (cytosol)
   Genes: C8P65_RS11265 and C8P65_RS11265

9. LPAMMBT, EC 1.2.4.4
   3-Methyl-1-hydroxybutyl-TPP + lipoamide <=> S-(3-Methylbutanoyl)-dihydrolipoamide + Thiamine diphosphate  (cytosol)
   Genes: C8P65_RS11265 and C8P65_RS11265

10. (S)-2-Aceto-2-hydroxybutanoate pyruvate-lyase (carboxylating), EC 2.2.1.6
   2-Oxobutanoate + Hydroxy ethyl Thiamin diphosphate <=> (S)-2-Aceto-2-hydroxybutanoate + Thiamine diphosphate  (cytosol)
   Genes: unknown gene and C8P65_RS09570

11. pyruvatethiamin diphosphate acetaldehydetransferase, EC 2.2.1.6
   H+ + Pyruvate + Thiamine diphosphate => CO2 + Hydroxy ethyl Thiamin diphosphate  (cytosol)
   Genes: (C8P65_RS09570 and unknown gene) or (pdhA [C8P65_RS08125] and C8P65_RS04955)

12. 2-Acetolactate pyruvate-lyase (carboxylating), EC 2.2.1.6
   (S)-2-Acetolactate + Thiamine diphosphate <=> Hydroxy ethyl Thiamin diphosphate + Pyruvate  (cytosol)
   Genes: C8P65_RS09570 and unknown gene

13. Lipoamide synthase, EC 1.2.4.1
   S-Acetyldihydrolipoamide + Thiamine diphosphate => Hydroxy ethyl Thiamin diphosphate + lipoamide  (cytosol)
   Genes: C8P65_RS04955 and pdhA [C8P65_RS08125]

14. (S)-2-methylbutanoyl-CoA:oxygen 2,3-oxidoreductase, EC 1.3.8.1
   2 2-methylbutanoyl-CoA(4-) + O2 => 2 2-methylcrotonoyl-CoA(4-) + 2 H2O  (cytosol)
   Genes: C8P65_RS00525

15. Isoleucine Transaminase, EC 2.6.1.42
   2-Oxoglutarate + L-isoleucine <=> 3-methyl-2-oxopentanoate + L-glutamate  (cytosol)
   Genes: C8P65_RS07000

16. Leucine Transaminase, EC 2.6.1.42, 2.6.1.6, 2.6.1.67
   2-Oxoglutarate + L-leucine <=> 4-methyl-2-oxopentanoate + L-glutamate  (cytosol)
   Genes: C8P65_RS07000

17. Valine Transaminase, EC 2.6.1.42, 2.6.1.6
   2-Oxoglutarate + L-valine <=> 3-methyl-2-oxobutanoate + L-glutamate  (cytosol)
   Genes: C8P65_RS07000

18. Leucine oxidation by gut bacteria
   2 H2O + 3 L-leucine => CO2 + 2 Isocaproate + Isovalerate, 3-Methylbutanoate + 3 Ammonium  (cytosol)

19. Methylcrotonyl-CoA carboxylase, EC 6.4.1.4
   3-methylbut-2-enoyl-CoA(4-) + ATP + Bicarbonate <=> trans-3-methylglutaconyl-CoA(5-) + ADP + H+ + phosphate  (cytosol)
   Genes: C8P65_RS10780 and unknown gene

20. (S)-3-Hydroxy-3-methylglutaryl-CoA hydro-lyase, EC 4.2.1.18
   Hydroxymethylglutaryl-CoA <=> trans-3-methylglutaconyl-CoA(5-) + H2O  (cytosol)
   Genes: C8P65_RS07355